Organism: Gaeumannomyces tritici R3-111a-1. Proteins placed by automatic annotation (unreviewed entries).

Sub-pathway: CTP from UDP
Step 2 of 2: CTP synthase (glutamine hydrolyzing) (EC 6.3.4.2). Genes: 20353143 (J3PGQ6)
  UTP + L-glutamine + ATP + H2O = CTP + L-glutamate + ADP + phosphate + 2 H(+) [RHEA:26426]

Pathway: CTP biosynthesis via de novo pathway (pyrimidine metabolism) in Gaeumannomyces tritici R3-111a-1.
